XMP biosynthesis via de novo pathway in Roseateles chitinivorans

Class: Purine metabolism. Proteins placed by automatic annotation (unreviewed entries).

Sub-pathway: XMP from IMP
Step 1 of 1: IMP dehydrogenase (EC 1.1.1.205). Genes: guaB (CS062_05960, A0A2G9CFE7)
  IMP + NAD(+) + H2O = XMP + NADH + H(+) [RHEA:11708]
